Pyridoxal 5'-phosphate salvage in Sphingomonas pseudosanguinis

Class: Cofactor metabolism. Proteins placed by automatic annotation (unreviewed entries).

Sub-pathway: pyridoxal 5'-phosphate from pyridoxine 5'-phosphate
Step 1 of 1: pyridoxal 5'-phosphate synthase (EC 1.4.3.5). Genes: pdxH (GGR48_000634, A0A7W6ACL5)
  pyridoxine 5'-phosphate + O2 = pyridoxal 5'-phosphate + H2O2 [RHEA:15149]
  pyridoxamine 5'-phosphate + O2 + H2O = pyridoxal 5'-phosphate + H2O2 + NH4(+) [RHEA:15817]
